# Integrated stress response (ISR) signaling pathway - Prevotella multiformis
KEGG pathway pmuf04156
Organism: Prevotella multiformis (Prokaryotes > Bacteria > Bacteroidota > Prevotella)
Derived from the reference map by orthology, which does not show that the pathway is active here.
Only part of this genome's gene assignments is listed here.
Class: Cellular Processes > Cell growth and death

Genes:
  dnaK (J4864_00375): molecular chaperone DnaK [K04043]
  groL (J4864_01830): chaperonin GroEL [K04077; EC 5.6.1.7]
  htpG (J4864_07805): molecular chaperone HtpG [K04079]
